Senp2
Organism: Mus musculus (translated from human by orthology)
Evidence: text mining, prediction, high-throughput screens or automatic expansion of pathway diagrams; not curated as such by hand
Identifier: Q91ZX6
Protein name: Sentrin-specific protease 2

Text-mined or predicted regulation:
Cnksr3 (Connector enhancer of kinase suppressor of ras 3) acts on Senp2 [REACH; PMID 33304925]
Tbx15 (T-box transcription factor TBX15) induces transcription of Senp2 [ExTRI; PMID 23224591]
Tp63 (Tumor protein 63) induces transcription of Senp2 [ExTRI; PMID 18023281]
Transcription factors without a cited paper, each regulates transcription of Senp2: Ctcf, E2f1, Ets1, Fos, Stat1, Tfap2c [PAZAR, DoRothEA confidence D]
Phosphorylation at Thr368 by Cnksr3 [REACH; PMID 33304925]